Organism: Campylobacter estrildidarum. Proteins placed by automatic annotation (unreviewed entries).

Sub-pathway: D-alanine from L-alanine
Step 1 of 1: alanine racemase (EC 5.1.1.1). Genes: CQA69_04590 (A0A4U7BHR3)
  L-alanine = D-alanine [RHEA:20249]

Pathway: D-alanine biosynthesis (amino-acid biosynthesis) in Campylobacter estrildidarum.
